Organism: Paenibacillus larvae subsp. larvae DSM 25430. Proteins placed by automatic annotation (unreviewed entries).

Member: beta-ketoacyl-[acyl-carrier-protein] synthase III (EC 2.3.1.180); branched-chain beta-ketoacyl-[acyl-carrier-protein] synthase (EC 2.3.1.300). Genes: fabH1 (ERIC2_c22080, V9W4P6)
  malonyl-[ACP] + acetyl-CoA + H(+) = 3-oxobutanoyl-[ACP] + CO2 + CoA [RHEA:12080]
  2-methylpropanoyl-CoA + malonyl-[ACP] + H(+) = 4-methyl-3-oxopentanoyl-[ACP] + CO2 + CoA [RHEA:42268]
  3-methylbutanoyl-CoA + malonyl-[ACP] + H(+) = 5-methyl-3-oxohexanoyl-[ACP] + CO2 + CoA [RHEA:42272]
  (2S)-2-methylbutanoyl-CoA + malonyl-[ACP] + H(+) = (4S)-4-methyl-3-oxohexanoyl-[ACP] + CO2 + CoA [RHEA:42276]
Member: 3-oxoacyl-[acyl-carrier-protein] reductase (EC 1.1.1.100). Genes: fabG2 (ERIC2_c22060, V9W7V0)
  a (3R)-hydroxyacyl-[ACP] + NADP(+) = a 3-oxoacyl-[ACP] + NADPH + H(+) [RHEA:17397]
Member: beta-ketoacyl-[acyl-carrier-protein] synthase I (EC 2.3.1.41); beta-ketoacyl-[acyl-carrier-protein] synthase II (EC 2.3.1.179). Genes: fabF1 (ERIC2_c05920, V9W480), fabF3 (ERIC2_c22040, V9WA46)
  a fatty acyl-[ACP] + malonyl-[ACP] + H(+) = a 3-oxoacyl-[ACP] + holo-[ACP] + CO2 [RHEA:22836]
  (9Z)-hexadecenoyl-[ACP] + malonyl-[ACP] + H(+) = 3-oxo-(11Z)-octadecenoyl-[ACP] + holo-[ACP] + CO2 [RHEA:55040]
Other members. Genes: acpP (ERIC2_c09180, V9W3P2), acpP (ERIC2_c22050, V9W771), accB (ERIC2_c32910, V9W7M7)

Pathway: fatty acid biosynthesis (lipid metabolism) in Paenibacillus larvae subsp. larvae DSM 25430.
